Novobiocin biosynthesis - Deinococcus proteolyticus
KEGG pathway dpt00401
Organism: Deinococcus proteolyticus (Prokaryotes > Bacteria > Deinococcota > Deinococcus)
Genes are placed on KEGG's reference pathway by orthology. The organism may not use every step.
Class: Metabolism > Biosynthesis of other secondary metabolites

## Reactions
- L-Tyrosine <=> 3-(4-Hydroxyphenyl)pyruvate. L-Tyrosine + 2-Oxoglutarate <=> 3-(4-Hydroxyphenyl)pyruvate + L-Glutamate (R00734, EC 2.6.1.9). Catalysed by histidinol-phosphate aminotransferase: Deipr_1702, Deipr_1725.
- Prephenate => 3-(4-Hydroxyphenyl)pyruvate. Prephenate + NAD+ <=> 3-(4-Hydroxyphenyl)pyruvate + CO2 + NADH + H+ (R01728, EC 1.3.1.12). Catalysed by chorismate mutase / prephenate dehydrogenase: Deipr_0355.
